Organism: Mangrovibacillus cuniculi. Proteins placed by automatic annotation (unreviewed entries).

Sub-pathway: 4-methyl-5-(2-phosphoethyl)-thiazole from 5-(2-hydroxyethyl)-4-methylthiazole
Step 1 of 1: hydroxyethylthiazole kinase (EC 2.7.1.50). Genes: thiM (G8O30_01120, A0A7S8HEF3)
  5-(2-hydroxyethyl)-4-methylthiazole + ATP = 4-methyl-5-(2-phosphooxyethyl)-thiazole + ADP + H(+) [RHEA:24212]

Sub-pathway: thiamine phosphate from 4-amino-2-methyl-5-diphosphomethylpyrimidine and 4-methyl-5-(2-phosphoethyl)-thiazole
Step 1 of 1: thiamine phosphate synthase (EC 2.5.1.3). Genes: thiE (G8O30_01130, A0A7S8C927)
  4-methyl-5-(2-phosphooxyethyl)-thiazole + 4-amino-2-methyl-5-(diphosphooxymethyl)pyrimidine + H(+) = thiamine phosphate + diphosphate [RHEA:22328]
  2-[(2R,5Z)-2-carboxy-4-methylthiazol-5(2H)-ylidene]ethyl phosphate + 4-amino-2-methyl-5-(diphosphooxymethyl)pyrimidine + 2 H(+) = thiamine phosphate + CO2 + diphosphate [RHEA:47844]
  2-(2-carboxy-4-methylthiazol-5-yl)ethyl phosphate + 4-amino-2-methyl-5-(diphosphooxymethyl)pyrimidine + 2 H(+) = thiamine phosphate + CO2 + diphosphate [RHEA:47848]

Not placed at a step:
Member: tRNA uracil 4-sulfurtransferase (EC 2.8.1.4). Genes: thiI (G8O30_09770, A0A7S8CC43)
  [ThiI sulfur-carrier protein]-S-sulfanyl-L-cysteine + a uridine in tRNA + 2 reduced [2Fe-2S]-[ferredoxin] + ATP + H(+) = [ThiI sulfur-carrier protein]-L-cysteine + a 4-thiouridine in tRNA + 2 oxidized [2Fe-2S]-[ferredoxin] + AMP + diphosphate [RHEA:24176]
  [ThiS sulfur-carrier protein]-C-terminal Gly-Gly-AMP + S-sulfanyl-L-cysteinyl-[cysteine desulfurase] + AH2 = [ThiS sulfur-carrier protein]-C-terminal-Gly-aminoethanethioate + L-cysteinyl-[cysteine desulfurase] + A + AMP + 2 H(+) [RHEA:43340]
Member: aminopyrimidine aminohydrolase (EC 3.5.99.2). Genes: tenA (G8O30_01115, A0A7S8HEF6)
  4-amino-5-aminomethyl-2-methylpyrimidine + H2O = 4-amino-5-hydroxymethyl-2-methylpyrimidine + NH4(+) [RHEA:31799]
  thiamine + H2O = 5-(2-hydroxyethyl)-4-methylthiazole + 4-amino-5-hydroxymethyl-2-methylpyrimidine + H(+) [RHEA:17509]

Pathway: thiamine diphosphate biosynthesis (cofactor biosynthesis) in Mangrovibacillus cuniculi.
